Fatty acid biosynthesis in Pandoraea sputorum
Subsystem of 93222.14 (emmamglass/ProbioticsAndWomensHealth), a genome-scale metabolic model of Pandoraea sputorum. It holds 36 reactions and 53 genes.
The model file names no subsystems; reactions are grouped by the subsystem or pathway that their identifiers have in BiGG, VMH, KEGG or MetaCyc, so a group may be only a fragment of its pathway.
The model names genes by KEGG entries, such as gma:AciX8_1868. These are probably homologs, not this organism's own genes.

- R-3-hydroxypalmitoyl-acyl-carrierprotein- + NADP + 2 H+ <-> 3-oxohexadecanoyl-acp + NADPH in the cytosol. (3R)-3-Hydroxypalmitoyl-[acyl-carrier-protein]:NADP+ oxidoreductase (EC 1.1.1.100, 2.3.1.85, 2.3.1.86), encoded by gma:AciX8_1868 or rpa:RPA1684 or lgr:LCGT_0516 or pspu:NA29_23505 or pspu:NA29_18080 or bts:Btus_0756 or fau:Fraau_0088 or pspu:NA29_24110 or pspu:NA29_02490 or pspu:NA29_10480 or pspu:NA29_21650 or npp:PP1Y_AT18239 or pspu:NA29_12335 or ddl:Desdi_2678 or pspu:NA29_23465 or bfd:NCTC4823_00087 or pspu:NA29_25045 or sbk:SHEWBE_3021 or dmr:Deima_2341 or pspu:NA29_14515 or aer:AERYTH_04330 or pspu:NA29_16065 or dwd:DSCW_59070 or dwd:DSCW_59060 or tol:TOL_1648 or rdi:CMV14_16855 or lfs:HFV01_07935.
- Myristoyl-ACP + Malonyl-acyl-carrierprotein- <-> CO2 + 3-oxohexadecanoyl-acp + ACP in the cytosol. 3-oxoacyl-[acyl-carrier-protein] synthase (EC 2.3.1.179, 2.3.1.180, 2.3.1.41), encoded by fjo:Fjoh_4313 or aer:AERYTH_04330 or pspu:NA29_25035.
- Malonyl-CoA + H+ + ACP <-> Malonyl-acyl-carrierprotein- + CoA in the cytosol. FabD (EC 2.3.1.39, 2.3.1.85, 2.3.1.86), encoded by pspu:NA29_25050 or aer:AERYTH_04330.
- Butyryl-ACP + Malonyl-acyl-carrierprotein- <-> CO2 + 3-Oxohexanoyl-[acp] + ACP in the cytosol. 3-oxo-hexanoyl-[acyl-carrier protein] synthase (EC 2.3.1.179, 2.3.1.180, 2.3.1.41), encoded by fjo:Fjoh_4313 or aer:AERYTH_04330 or pspu:NA29_25035.
- D-3-Hydroxyhexanoyl-[acp] + NADP <-> 3-Oxohexanoyl-[acp] + NADPH in the cytosol. 3-Hydroxyhexanoyl-[Acyl-Carrier Protein] Reductase (EC 1.1.1.100, 2.3.1.85, 2.3.1.86), encoded by gma:AciX8_1868 or rpa:RPA1684 or lgr:LCGT_0516 or pspu:NA29_23505 or pspu:NA29_18080 or bts:Btus_0756 or fau:Fraau_0088 or pspu:NA29_24110 or pspu:NA29_02490 or pspu:NA29_10480 or pspu:NA29_21650 or npp:PP1Y_AT18239 or pspu:NA29_12335 or ddl:Desdi_2678 or pspu:NA29_23465 or bfd:NCTC4823_00087 or pspu:NA29_25045 or sbk:SHEWBE_3021 or dmr:Deima_2341 or pspu:NA29_14515 or aer:AERYTH_04330 or pspu:NA29_16065 or dwd:DSCW_59070 or dwd:DSCW_59060 or tol:TOL_1648 or rdi:CMV14_16855 or lfs:HFV01_07935.
- Octanoyl-ACP + Malonyl-acyl-carrierprotein- <-> CO2 + 3-oxodecanoyl-acp + ACP in the cytosol. 3-oxo-decanoyl-[acyl-carrier protein] synthase (EC 2.3.1.179, 2.3.1.180, 2.3.1.41), encoded by fjo:Fjoh_4313 or aer:AERYTH_04330 or pspu:NA29_25035.
- (R)-3-Hydroxydecanoyl-[acyl-carrier protein] + NADP <-> 3-oxodecanoyl-acp + NADPH + H+ in the cytosol. (3R)-3-Hydroxydecanoyl-[acyl-carrier-protein]:NADP+ oxidoreductase (EC 1.1.1.100, 2.3.1.85, 2.3.1.86), encoded by gma:AciX8_1868 or rpa:RPA1684 or lgr:LCGT_0516 or pspu:NA29_23505 or pspu:NA29_18080 or bts:Btus_0756 or fau:Fraau_0088 or pspu:NA29_24110 or pspu:NA29_02490 or pspu:NA29_10480 or pspu:NA29_21650 or npp:PP1Y_AT18239 or pspu:NA29_12335 or ddl:Desdi_2678 or pspu:NA29_23465 or bfd:NCTC4823_00087 or pspu:NA29_25045 or sbk:SHEWBE_3021 or dmr:Deima_2341 or pspu:NA29_14515 or aer:AERYTH_04330 or pspu:NA29_16065 or dwd:DSCW_59070 or dwd:DSCW_59060 or tol:TOL_1648 or rdi:CMV14_16855 or lfs:HFV01_07935.
- Dodecanoyl-ACP + Malonyl-acyl-carrierprotein- <-> CO2 + 3-oxotetradecanoyl-acp + ACP in the cytosol. Beta-Ketoacyl-Acp Synthetase (EC 2.3.1.179, 2.3.1.180, 2.3.1.41), encoded by fjo:Fjoh_4313 or aer:AERYTH_04330 or pspu:NA29_25035.
- HMA + NADP <-> 3-oxotetradecanoyl-acp + NADPH in the cytosol. 3-Oxo-Meristoyl-[Acyl-Carrier Protein] Reductase (EC 1.1.1.100, 2.3.1.85, 2.3.1.86), encoded by gma:AciX8_1868 or rpa:RPA1684 or lgr:LCGT_0516 or pspu:NA29_23505 or pspu:NA29_18080 or bts:Btus_0756 or fau:Fraau_0088 or pspu:NA29_24110 or pspu:NA29_02490 or pspu:NA29_10480 or pspu:NA29_21650 or npp:PP1Y_AT18239 or pspu:NA29_12335 or ddl:Desdi_2678 or pspu:NA29_23465 or bfd:NCTC4823_00087 or pspu:NA29_25045 or sbk:SHEWBE_3021 or dmr:Deima_2341 or pspu:NA29_14515 or aer:AERYTH_04330 or pspu:NA29_16065 or dwd:DSCW_59070 or dwd:DSCW_59060 or tol:TOL_1648 or rdi:CMV14_16855 or lfs:HFV01_07935.
- H+ + Hexanoyl-ACP + Malonyl-acyl-carrierprotein- <-> CO2 + 3-oxooctanoyl-acp + ACP in the cytosol. 3-oxo-octanoyl-[acyl-carrier protein] synthase (EC 2.3.1.179, 2.3.1.180, 2.3.1.41), encoded by fjo:Fjoh_4313 or aer:AERYTH_04330 or pspu:NA29_25035.
- (R)-3-Hydroxyoctanoyl-[acyl-carrier protein] + NADP <-> 3-oxooctanoyl-acp + NADPH + H+ in the cytosol. (3R)-3-Hydroxyoctanoyl-[acyl-carrier-protein]:NADP+ oxidoreductase (EC 1.1.1.100, 2.3.1.85, 2.3.1.86), encoded by gma:AciX8_1868 or rpa:RPA1684 or lgr:LCGT_0516 or pspu:NA29_23505 or pspu:NA29_18080 or bts:Btus_0756 or fau:Fraau_0088 or pspu:NA29_24110 or pspu:NA29_02490 or pspu:NA29_10480 or pspu:NA29_21650 or npp:PP1Y_AT18239 or pspu:NA29_12335 or ddl:Desdi_2678 or pspu:NA29_23465 or bfd:NCTC4823_00087 or pspu:NA29_25045 or sbk:SHEWBE_3021 or dmr:Deima_2341 or pspu:NA29_14515 or aer:AERYTH_04330 or pspu:NA29_16065 or dwd:DSCW_59070 or dwd:DSCW_59060 or tol:TOL_1648 or rdi:CMV14_16855 or lfs:HFV01_07935.
- Acetyl-ACP + Malonyl-acyl-carrierprotein- <-> CO2 + Acetoacetyl-ACP + ACP in the cytosol. Acetoacetyl-[Acyl-Carrier Protein] Synthase (EC 2.3.1.179, 2.3.1.180, 2.3.1.41), encoded by fjo:Fjoh_4313 or aer:AERYTH_04330 or pspu:NA29_25035.
- (R)-3-Hydroxybutanoyl-[acyl-carrier protein] + NADP <-> Acetoacetyl-ACP + NADPH in the cytosol. (3R)-3-Hydroxybutanoyl-[acyl-carrier protein]:NADP+ oxidoreductase (EC 1.1.1.100, 2.3.1.85, 2.3.1.86), encoded by gma:AciX8_1868 or rpa:RPA1684 or lgr:LCGT_0516 or pspu:NA29_23505 or pspu:NA29_18080 or bts:Btus_0756 or fau:Fraau_0088 or pspu:NA29_24110 or pspu:NA29_02490 or pspu:NA29_10480 or pspu:NA29_21650 or npp:PP1Y_AT18239 or pspu:NA29_12335 or ddl:Desdi_2678 or pspu:NA29_23465 or bfd:NCTC4823_00087 or pspu:NA29_25045 or sbk:SHEWBE_3021 or dmr:Deima_2341 or pspu:NA29_14515 or aer:AERYTH_04330 or pspu:NA29_16065 or dwd:DSCW_59070 or dwd:DSCW_59060 or tol:TOL_1648 or rdi:CMV14_16855 or lfs:HFV01_07935.
- Decanoyl-ACP + Malonyl-acyl-carrierprotein- <-> CO2 + 3-oxododecanoyl-acp + ACP in the cytosol. 3-oxo-dodecanoyl-[acyl-carrier protein] synthase (EC 2.3.1.179, 2.3.1.180, 2.3.1.41), encoded by fjo:Fjoh_4313 or aer:AERYTH_04330 or pspu:NA29_25035.
- D-3-Hydroxydodecanoyl-[acp] + NADP <-> 3-oxododecanoyl-acp + NADPH in the cytosol. 3-Oxo-Dodecanoyl-[Acyl-Carrier Protein] Reductase (EC 1.1.1.100, 2.3.1.85, 2.3.1.86), encoded by gma:AciX8_1868 or rpa:RPA1684 or lgr:LCGT_0516 or pspu:NA29_23505 or pspu:NA29_18080 or bts:Btus_0756 or fau:Fraau_0088 or pspu:NA29_24110 or pspu:NA29_02490 or pspu:NA29_10480 or pspu:NA29_21650 or npp:PP1Y_AT18239 or pspu:NA29_12335 or ddl:Desdi_2678 or pspu:NA29_23465 or bfd:NCTC4823_00087 or pspu:NA29_25045 or sbk:SHEWBE_3021 or dmr:Deima_2341 or pspu:NA29_14515 or aer:AERYTH_04330 or pspu:NA29_16065 or dwd:DSCW_59070 or dwd:DSCW_59060 or tol:TOL_1648 or rdi:CMV14_16855 or lfs:HFV01_07935.
- H+ + hexadecanoyl-acp + Malonyl-acyl-carrierprotein- <-> 3-Oxostearoyl-[acp] + CO2 + ACP in the cytosol. 3-Oxoacyl-[Acyl-Carrier-Protein] Synthase Homolog (EC 2.3.1.-, 2.3.1.179, 2.3.1.41), encoded by fjo:Fjoh_4313 or aer:AERYTH_04330 or pspu:NA29_25035.
- Acetyl-CoA + ACP <-> CoA + Acetyl-ACP in the cytosol. 3-oxoacyl-[acyl-carrier-protein] synthase III, beta-ketoacyl-ACP synthase III / 3-ketoacyl-acyl carrier protein synthase III (KAS III) (EC 2.3.1.179, 2.3.1.180, 2.3.1.38), encoded by aer:AERYTH_04330.
- H2O + Octanoyl-ACP <-> octanoate + H+ + ACP in the cytosol. Fatty-Acyl-Acp Hydrolase (N-C8:0) (EC 3.1.2.-, 3.1.2.14), encoded by xau:Xaut_1005.
- H2O + Decanoyl-ACP <-> Decanoate + H+ + ACP in the cytosol. Fatty-Acyl-Acp Hydrolase (N-C10:0) (EC 3.1.2.-, 3.1.2.14), encoded by xau:Xaut_1005.
- H2O + Dodecanoyl-ACP <-> ddca + H+ + ACP in the cytosol. 3.1.2.21-RXN (EC 3.1.2.14), encoded by xau:Xaut_1005.
- Palmitate + ATP + CoA -> Palmitoyl-CoA + PPi + AMP + H+ in the cytosol. Acyl-Coenzyme A Ligase (EC 6.2.1.3), encoded by pspu:NA29_10135 or bih:BIP78_0260 or eyy:EGYY_03190 or pstg:E8M01_23475 or bgm:CAL15_20670 or cgl:NCgl0279 or pspu:NA29_12860 or bxe:Bxe_C0867 or bbh:BN112_2778 or pspu:NA29_21535 or pspu:NA29_22755 or pspu:NA29_24300 or pspu:NA29_14500 or dps:DP0555 or bmal:DM55_4795.
- Butyryl-ACP + NAD <-> But-2-enoyl-[acyl-carrier protein] + NADH + 2 H+ in the cytosol. 2enoyl-acp reductase (c4:0) (EC 1.3.1.9, 2.3.1.86), encoded by pspu:NA29_10105 or aer:AERYTH_04330 or pspu:NA29_08300.
- (R)-3-Hydroxybutanoyl-[acyl-carrier protein] <-> H2O + But-2-enoyl-[acyl-carrier protein] in the cytosol. Crotonoyl-[Acyl-Carrier-Protein] Hydratase (EC 4.2.1.58), encoded by aer:AERYTH_04330 or pspu:NA29_17350.
- Myristoyl-ACP + NAD <-> (2E)-Tetradecenoyl-[acp] + NADH + 2 H+ in the cytosol. C-acyltransferase(decarboxylating, oxoacyl- and enoyl-reducing) (EC 1.3.1.9, 2.3.1.86), encoded by pspu:NA29_10105 or aer:AERYTH_04330 or pspu:NA29_08300.
- HMA <-> H2O + (2E)-Tetradecenoyl-[acp] in the cytosol. Fatty-Acid Synthase (EC 2.3.1.85, 2.3.1.86, 4.2.1.59), encoded by aer:AERYTH_04330 or pspu:NA29_17350.
- Dodecanoyl-ACP + NAD <-> (2E)-Dodecenoyl-[acp] + NADH + 2 H+ in the cytosol. Trans Dodec-2-Enoyl-[Acp] Reductase (EC 1.3.1.9, 2.3.1.86), encoded by pspu:NA29_10105 or aer:AERYTH_04330 or pspu:NA29_08300.
- D-3-Hydroxydodecanoyl-[acp] <-> H2O + (2E)-Dodecenoyl-[acp] in the cytosol. Fatty-Acid Synthase (EC 2.3.1.85, 2.3.1.86, 4.2.1.58), encoded by aer:AERYTH_04330 or pspu:NA29_17350.
- hexadecanoyl-acp + NAD <-> (2E)-Hexadecenoyl-[acp] + NADH + H+ in the cytosol. 2enoyl-acp reductase (c16:0) (EC 1.3.1.9, 2.3.1.86), encoded by pspu:NA29_10105 or aer:AERYTH_04330 or pspu:NA29_08300.
- 2 H+ + R-3-hydroxypalmitoyl-acyl-carrierprotein- <-> H2O + (2E)-Hexadecenoyl-[acp] in the cytosol. Fatty-Acid Synthase (EC 2.3.1.85, 2.3.1.86, 4.2.1.61), encoded by aer:AERYTH_04330 or pspu:NA29_17350.
- NAD + Octanoyl-ACP <-> (2E)-Octenoyl-[acp] + NADH + H+ in the cytosol. Trans Oct-2-Enoyl-[Acp] Reductase (EC 1.3.1.9, 2.3.1.86), encoded by pspu:NA29_10105 or aer:AERYTH_04330 or pspu:NA29_08300.
- (R)-3-Hydroxyoctanoyl-[acyl-carrier protein] <-> H2O + (2E)-Octenoyl-[acp] in the cytosol. Fatty-Acid Synthase (EC 2.3.1.85, 2.3.1.86, 4.2.1.58), encoded by aer:AERYTH_04330 or pspu:NA29_17350.
- Decanoyl-ACP + NAD <-> (2E)-Decenoyl-[acp] + NADH + 2 H+ in the cytosol. 2enoyl-acp reductase (c10:0) (EC 1.3.1.9, 2.3.1.86), encoded by pspu:NA29_10105 or aer:AERYTH_04330 or pspu:NA29_08300.
- (R)-3-Hydroxydecanoyl-[acyl-carrier protein] <-> H2O + H+ + (2E)-Decenoyl-[acp] in the cytosol. Fatty-Acid Synthase (EC 2.3.1.85, 2.3.1.86, 4.2.1.58), encoded by aer:AERYTH_04330 or pspu:NA29_17350.
- Hexanoyl-ACP + NAD <-> (2E)-Hexenoyl-[acp] + NADH + H+ in the cytosol. Trans Hex-2-Enoyl-[Acp]-Reductase (EC 1.3.1.9, 2.3.1.86), encoded by pspu:NA29_10105 or aer:AERYTH_04330 or pspu:NA29_08300.
- D-3-Hydroxyhexanoyl-[acp] <-> H2O + (2E)-Hexenoyl-[acp] in the cytosol. Fatty-Acid Synthase (EC 2.3.1.85, 2.3.1.86, 4.2.1.58), encoded by aer:AERYTH_04330 or pspu:NA29_17350.
- ATP + Acetyl-CoA + H2CO3 -> ADP + Phosphate + H+ + Malonyl-CoA in the cytosol. ACCOACr (EC 6.4.1.2), encoded by pspu:NA29_18915 or pspu:NA29_01140 or pspu:NA29_18785 or pspu:NA29_01145.